A KEGG organism pathway
Organism: Sciurus carolinensis (gray squirrel) (Eukaryotes > Animals > Mammals > Rodents)
Projected from a reference pathway through KEGG orthologs, so not all of it need apply to this organism.

Interactions and regulation (reference wiring, genes placed by orthology)
Tlr2 activates Nfkb1/Rela.
Nfkb1/Rela induces expression of Tnf.
Tlr4 activates Nfkb1/Rela.
Ifng activates Ifngr1/Ifngr2.
Ifngr1/Ifngr2 activates Stat1.
Stat1 induces expression of Tbx21.
Tbx21 inhibits and induces expression of Il4 and Il5.
Tbx21 induces expression of Il12rb2.
Il12rb2 activates Stat4.
Il12rb2 indirectly induces expression of Il18r1/Il18rap.
Stat4 induces expression of Il2.
Il18r1/Il18rap indirectly activates Fam228a/Jun and Nfkb1/Rela.
Fam228a/Jun induces expression of Ifng.
Nfkb1/Rela induces expression of Ifng.
Il18 activates Il18r1/Il18rap.
Nfkb1/Rela induces expression of Il12a/Il12b.
Il12a/Il12b activates Il12rb2 and Il12rb1.
Il12rb1 activates Stat4.
Il12rb1 indirectly induces expression of Il18r1/Il18rap.
Tgfb1/Tgfb2/Tgfb3 indirectly activates Smad2/Smad3.
Il6 indirectly activates Stat3.
Stat3 induces expression of Il21.
Il21 activates Il21r.
Il21r activates Stat3.
Stat3 indirectly activates Il23r.
Il23r activates Stat3.
Stat3 induces expression of Rorc and Rora.
Rora induces expression of Il17a/Il17f and Il22.
Rorc induces expression of Il17a/Il17f and Il22.
Foxp3 inhibits Rorc.
Il23a activates Il23r and Il12rb1.
Il12rb1 activates Stat3.
Il4 activates Il4r and Il2rg.
Il2rg activates Stat6.
Stat6 induces expression of Gata3 and Il10.
Gata3 indirectly induces expression of Il4.
Gata3 induces expression of Il5 and Il13.
Gata3 indirectly inhibits Ifng.
Il4r activates Stat6.
Maf induces expression of Il4.
Nfatc1 induces expression of Il4.
Tgfb1/Tgfb2/Tgfb3 indirectly activates Foxp3.

Genes
Nfkb1 (124994613): nuclear factor NF-kappa-B p105 subunit [K02580]
Tnf (124988890): tumor necrosis factor superfamily, member 2 [K03156]
Il1a (124963656): interleukin 1 alpha [K04383]
Nfatc1 (124965416): nuclear factor of activated T-cells, cytoplasmic 1 [K04446]
Fam228a (124963740): transcription factor AP-1 [K04448]
Jun (124991717): transcription factor AP-1 [K04448]
Smad2 (124965420): mothers against decapentaplegic homolog 2 [K04500]
Ifng (124983352): interferon gamma [K04687]
Stat3 (124978933): signal transducer and activator of transcription 3 [K04692]
Rela (124960546): transcription factor p65 [K04735]
Il12rb1 (124969200): interleukin-12 receptor subunit beta-1-like isoform X1 [K05063]
Il12rb2 (124988313): interleukin-12 receptor subunit beta-2-like [K05064]
Il23r (124966449): interleukin-23 receptor-like [K05065]
Il2rg (124972015): cytokine receptor common subunit gamma-like isoform X1 [K05070]
Il4r (124970111): interleukin-4 receptor subunit alpha-like [K05071]
Il21r (124970292): interleukin-21 receptor-like [K05075]
Ifngr1 (124988784): interferon gamma receptor 1-like isoform X1 [K05132]
Ifngr2 (124992912): interferon gamma receptor 2-like isoform X1 [K05133]
Il18r1 (124963112): interleukin-18 receptor 1-like [K05173]
Il18rap (124963640): LOW QUALITY PROTEIN: interleukin-18 receptor accessory protein-like [K05174]
Il6 (124990183): interleukin 6 [K05405]
Il12a (124993138): interleukin 12A [K05406]
Il12b (124987404): interleukin 12B [K05425]
Il23a (124982636): interleukin 23 subunit alpha [K05426]
Il5 (124987357): interleukin 5 [K05428]
Il2 (124994815): interleukin 2 [K05429]
Il4 (124986432): interleukin 4 [K05430]
Il21 (124995016): interleukin 21 [K05434]
Il13 (124986687): interleukin 13 [K05435]
Il10 (124961999): interleukin 10 [K05443]
Il22 (124983899): interleukin 22 [K05445]
Il18 (124959757): interleukin 18 [K05482]
Il17a (124988033): interleukin 17A [K05489]
Il17f (124987989): interleukin 17F [K05494]
124988626: HLA class II histocompatibility antigen, DRB1 beta chain-like [K06752]
124988659: mamu class II histocompatibility antigen, DR alpha chain-like [K06752]
124988700: HLA class II histocompatibility antigen, DO alpha chain-like [K06752]
124988738: HLA class II histocompatibility antigen, DP alpha 1 chain-like [K06752]
124988813: HLA class II histocompatibility antigen, DQ beta 1 chain-like [K06752]
124988856: HLA class II histocompatibility antigen, DM beta chain-like [K06752]
124988891: HLA class II histocompatibility antigen, DM alpha chain [K06752]
124988896: HLA class II histocompatibility antigen, DO beta chain-like [K06752]
124988919: HLA class II histocompatibility antigen, DQ alpha 2 chain-like [K06752]
124988998: HLA class II histocompatibility antigen, DQ alpha 1 chain-like [K06752]
124989317: HLA class II histocompatibility antigen, DP beta 1 chain-like [K06752]
124989318: HLA class II histocompatibility antigen, DQ beta 1 chain-like [K06752]
124989319: HLA class II histocompatibility antigen, DRB1 beta chain-like [K06752]
Rora (124977803): RAR-related orphan receptor alpha [K08532]
Rorc (124984657): RAR-related orphan receptor gamma [K08534]
Maf (124966317): transcription factor Maf [K09035]
Tlr2 (124994917): toll-like receptor 2 [K10159]
Tlr4 (124964909): toll-like receptor 4 [K10160]
Foxp3 (124971755): forkhead box P3 [K10163]
Nod2 (124966855): nucleotide-binding oligomerization domain-containing protein 2 [K10165]
Tbx21 (124980665): T-box protein 21 [K10166]
Stat1 (124979200): signal transducer and activator of transcription 1 [K11220]
Stat4 (124980984): signal transducer and activator of transcription 4 [K11222]
Stat6 (124983249): signal transducer and activator of transcription 6 [K11225]
Tgfb1 (124967085): transforming growth factor beta-1 proprotein isoform X1 [K13375]
Tgfb2 (124962328): transforming growth factor beta-2 [K13376]
Tgfb3 (124977343): transforming growth factor beta-3 [K13377]
Gata3 (124961610): GATA-binding protein 3 [K17895]
Smad3 (124973148): mothers against decapentaplegic homolog 3 [K23605]

This pathway is Inflammatory bowel disease - Sciurus carolinensis (gray squirrel).
KEGG pathway ncar05321
Class: Human Diseases > Immune disease
